One subsystem of EMBL GEMs Sphingomonas pituitosa NBRC 102491, a genome-scale metabolic model of Sphingomonas pituitosa NBRC 102491: 4 reactions and 6 genes.
The model file names no subsystems; reactions are grouped by the subsystem or pathway that their identifiers have in BiGG, VMH, KEGG or MetaCyc, so a group may be only a fragment of its pathway.

1. Glycerol-3-phosphate dehydrogenase (FAD), EC 1.1.99.5
   FAD + Glycerol 3-phosphate => Dihydroxyacetone phosphate + FADH2  (cytosol)
   Genes: WP_084253426.1

2. Inositol 2-dehydrogenase, EC 1.1.1.18
   Myo-Inositol + NAD+ => H+ + NADH + 2-Inosose  (cytosol)
   Genes: WP_066722290.1 or WP_066726603.1

3. 3-oxoacid CoA-transferase (Succinyl-CoA: acetoacetate), EC 2.8.3.5
   Acetoacetate + Succinyl-CoA => Acetoacetyl-CoA + Succinate  (cytosol)
   Genes: WP_066719673.1 or (WP_066719673.1 and WP_066719752.1)

4. Pyruvate,phosphate dikinase., EC 2.7.9.1
   ATP + Phosphate + Pyruvate => AMP + H+ + Phosphoenolpyruvate + Diphosphate  (cytosol)
   Genes: WP_066719368.1

Genes: WP_084253426.1, WP_066722290.1, WP_066726603.1, WP_066719673.1, WP_066719752.1, WP_066719368.1

Subsystem: Central Metabolism